L-histidine degradation into L-glutamate in Jeotgalicoccus meleagridis

Class: Amino-acid degradation. Proteins placed by automatic annotation (unreviewed entries).

Sub-pathway: N-formimidoyl-L-glutamate from L-histidine
Step 1 of 3: histidine ammonia-lyase (EC 4.3.1.3). Genes: hutH (JEODO184_00358, A0A6V7R2V1)
  L-histidine = trans-urocanate + NH4(+) [RHEA:21232]
Step 2 of 3: urocanate hydratase (EC 4.2.1.49). Genes: hutU (JEODO184_00357, A0A6V7R2W5)
  4-imidazolone-5-propanoate = trans-urocanate + H2O [RHEA:13101]
Step 3 of 3: imidazolonepropionase (EC 3.5.2.7). Genes: hutI_1 (JEODO184_00356, A0A6V7R3P1)
  4-imidazolone-5-propanoate + H2O = N-formimidoyl-L-glutamate [RHEA:23660]
